Thiamine diphosphate biosynthesis in Botryotinia convoluta

Class: Cofactor biosynthesis. Proteins placed by automatic annotation (unreviewed entries).

Sub-pathway: thiamine diphosphate from thiamine
Step 1 of 1: thiamine diphosphokinase (EC 2.7.6.2). Genes: BCON_0115g00280 (A0A4Z1HY32)
  thiamine + ATP = thiamine diphosphate + AMP + H(+) [RHEA:11576]

Sub-pathway: thiamine phosphate from 4-amino-2-methyl-5-diphosphomethylpyrimidine and 4-methyl-5-(2-phosphoethyl)-thiazole
Step 1 of 1: thiamine phosphate synthase (EC 2.5.1.3); hydroxyethylthiazole kinase (EC 2.7.1.50). Genes: BCON_0080g00412 (A0A4Z1I4S0)
  2-[(2R,5Z)-2-carboxy-4-methylthiazol-5(2H)-ylidene]ethyl phosphate + 4-amino-2-methyl-5-(diphosphooxymethyl)pyrimidine + 2 H(+) = thiamine phosphate + CO2 + diphosphate [RHEA:47844]
  2-(2-carboxy-4-methylthiazol-5-yl)ethyl phosphate + 4-amino-2-methyl-5-(diphosphooxymethyl)pyrimidine + 2 H(+) = thiamine phosphate + CO2 + diphosphate [RHEA:47848]
  4-methyl-5-(2-phosphooxyethyl)-thiazole + 4-amino-2-methyl-5-(diphosphooxymethyl)pyrimidine + H(+) = thiamine phosphate + diphosphate [RHEA:22328]
  5-(2-hydroxyethyl)-4-methylthiazole + ATP = 4-methyl-5-(2-phosphooxyethyl)-thiazole + ADP + H(+) [RHEA:24212]

Not placed at a step:
Member. Genes: BCON_0260g00030 (A0A4Z1HSN3)
  N(6)-(pyridoxal phosphate)-L-lysyl-[4-amino-5-hydroxymethyl-2-methylpyrimidine phosphate synthase] + L-histidyl-[4-amino-5-hydroxymethyl-2-methylpyrimidine phosphate synthase] + 2 Fe(3+) + 4 H2O = L-lysyl-[4-amino-5-hydroxymethyl-2-methylpyrimidine phosphate synthase] + (2S)-2-amino-5-hydroxy-4-oxopentanoyl-[4-amino-5-hydroxymethyl-2-methylpyrimidine phosphate synthase] + 4-amino-2-methyl-5-(phosphooxymethyl)pyrimidine + 3-oxopropanoate + 2 Fe(2+) + 2 H(+) [RHEA:65756]
